Naphthalene degradation in Staphylococcus saprophyticus subsp saprophyticus KACC 16562
Subsystem of AGORA2 Staphylococcus saprophyticus subsp saprophyticus KACC 16562, a genome-scale metabolic model of Staphylococcus saprophyticus subsp saprophyticus KACC 16562, version 2.01. It holds 4 reactions and 2 genes.

- 4-Hydroxymethylsalicylate + 2 H+ + NADH + O2 -> 4-Hydroxymethylcatechol + CO2 + H2O + NAD+ in the cytosol. salicylate,NADH:oxygen oxidoreductase (EC 1.14.13.1), encoded by SSME_RS02960.
- 2 H+ + m-Cresotic acid + NADH + O2 -> 4-Methylcatechol + CO2 + H2O + NAD+ in the cytosol. salicylate,NADH:oxygen oxidoreductase (EC 1.14.13.1), encoded by SSME_RS02960.
- Naphthyl-2-methyl-succinic acid + Succinyl-CoA <-> Naphthyl-2-methyl-succinyl-CoA + Succinate in the cytosol. Acetyl-CoA:acetoacetyl-CoA transferase, alpha subunit (EC 2.8.3.8) (EC 2.8.3.-), encoded by SSME_RS12735 and unknown gene.
- 3-Methylsalicylate + 2 H+ + NADH + O2 -> 3-Methylcatechol + CO2 + H2O + NAD+ in the cytosol. salicylate,NADH:oxygen oxidoreductase (EC 1.14.13.1), encoded by SSME_RS02960.